A KEGG organism pathway
Organism: Rickettsia africae (Prokaryotes > Bacteria > Alphaproteobacteria > Rickettsia)
Genes are placed on KEGG's reference pathway by orthology. The organism may not use every step.

## Reactions
- L-Aspartate => 4-Phospho-L-aspartate. ATP + L-Aspartate <=> ADP + 4-Phospho-L-aspartate (R00480, EC 2.7.2.4). Catalysed by aspartate kinase: lysC (RAF_ORF1059).
- 4-Phospho-L-aspartate => L-Aspartate 4-semialdehyde. L-Aspartate 4-semialdehyde + Orthophosphate + NADP+ <=> 4-Phospho-L-aspartate + NADPH + H+ (R02291, EC 1.2.1.11). Catalysed by aspartate-semialdehyde dehydrogenase: asd (RAF_ORF0399).
- Glycine <=> L-Serine. 5,10-Methylenetetrahydrofolate + Glycine + H2O <=> Tetrahydrofolate + L-Serine (R00945, EC 2.1.2.1). Catalysed by glycine hydroxymethyltransferase: glyA (RAF_ORF1044).
- Dihydrolipoylprotein => Lipoylprotein. Dihydrolipoylprotein + NAD+ <=> Lipoylprotein + NADH + H+ (R03815, EC 1.8.1.4). Catalysed by dihydrolipoyl dehydrogenase: lpdA2 (RAF_ORF0708), lpdA1 (RAF_ORF1130).
- Glycine => 5-Aminolevulinate. Succinyl-CoA + Glycine <=> 5-Aminolevulinate + CoA + CO2 (R00830, EC 2.3.1.37). Catalysed by 5-aminolevulinate synthase: hemA (RAF_ORF1193).
- L-Serine => Phosphatidylserine. CDP-diacylglycerol + L-Serine <=> CMP + Phosphatidylserine (R01800, EC 2.7.8.8). Catalysed by CDP-diacylglycerol---serine O-phosphatidyltransferase: pssA (RAF_ORF0303).

This pathway is Glycine, serine and threonine metabolism - Rickettsia africae.
KEGG pathway raf00260
Class: Metabolism > Amino acid metabolism

Serine is derived from 3-phospho-D-glycerate, an intermediate of glycolysis, and glycine is derived from serine. Threonine is an essential amino acid, which animals cannot synthesize. In bacteria and plants, threonine is derived from aspartate.
